Organism: Lacipirellula parvula PX69, genome GCF_009177095.1 (Planctomycetota); 4 of 7 orthologous groups of one pathway present.

- NrdD, Anaerobic ribonucleoside-triphosphate reductase (COG1328; EC 1.1.98.6): PLANPX_RS02750 (WP_152097244.1, 937 aa)
  a ribonucleoside 5'-triphosphate + formate + H(+) = a 2'-deoxyribonucleoside 5'-triphosphate + CO2 + H2O
- Dcd, dCTP deaminase (COG0717; EC 3.5.4.13): PLANPX_RS10095 (WP_152098611.1, 190 aa)
  dCTP + H2O + H(+) = dUTP + NH4(+)
- ThyA, Thymidylate synthase (COG0207; EC 2.1.1.45): PLANPX_RS25080 (WP_152101371.1, 264 aa)
  dUMP + (6R)-5,10-methylene-5,6,7,8-tetrahydrofolate = 7,8-dihydrofolate + dTMP
- Tmk, Thymidylate kinase (COG0125; EC 2.7.4.9): PLANPX_RS04570 (WP_152097588.1, 206 aa)
  dTMP + ATP = dTDP + ADP
Not found in this genome: Dut (COG0756), Dut2 (COG4508), ThyX (COG1351)

Pathway or system: Thymidylate biosynthesis.
